Tetrahydrofolate biosynthesis in Hymenobacter sedentarius

Class: Cofactor biosynthesis. Proteins placed by automatic annotation (unreviewed entries).

Sub-pathway: 2-amino-4-hydroxy-6-hydroxymethyl-7,8-dihydropteridine diphosphate from 7,8-dihydroneopterin triphosphate
Step 3 of 4: dihydroneopterin aldolase (EC 4.1.2.25). Genes: AUC43_10000 (A0A0U4APC6)
  7,8-dihydroneopterin = 6-hydroxymethyl-7,8-dihydropterin + glycolaldehyde [RHEA:10540]

Sub-pathway: 5,6,7,8-tetrahydrofolate from 7,8-dihydrofolate
Step 1 of 1: dihydrofolate reductase (EC 1.5.1.3). Genes: AUC43_16855 (A0A0U4CEN4)
  (6S)-5,6,7,8-tetrahydrofolate + NADP(+) = 7,8-dihydrofolate + NADPH + H(+) [RHEA:15009]

Not placed at a step:
Other members. Genes: AUC43_18080 (A0A0U3SL06)
